Organism: Zostera marina
Source: MapMan bin assignment (PLAZA 5.0)

Genes assigned to this bin (1):
- Zosma02g06160

MapMan bin: Protein biosynthesis > ribosome biogenesis > small ribosomal subunit (SSU) > SSU processome > pre-40S ribosomal subunit nuclear assembly > UtpC module > assembly factor (UTP22)
Identifier: 17.1.3.2.1.4.1
Parent bin: Protein biosynthesis > ribosome biogenesis > small ribosomal subunit (SSU) > SSU processome > pre-40S ribosomal subunit nuclear assembly > UtpC module
